Path2Models BMID000000140999: Pyrimidine metabolism
Organism: Glaciecola sp. (strain 4H-3-7+YE-5)
83 reactions and 68 genes.
The model assigns no subsystems; reactions are grouped by the KEGG pathway of their KEGG reaction, so a group may be only a fragment of its pathway. Arrows are two-way because the pipeline did not curate directions.

1. ATP:UMP phosphotransferase (MNXR56029_i), EC 2.7.4.14, 2.7.4.22, 2.7.4.25, 2.7.4.4
   UDP + ADP ⇌ ATP + UMP(2-)  (intracellular)
   Genes: Glaag_3152 or Glaag_2518 or MetaCyc_GH3Q_3223_MONOMER or MetaCyc_GH3Q_2579_MONOMER

2. UMP:diphosphate phospho-alpha-D-ribosyltransferase (MNXR56037_i), EC 2.4.2.9
   uracil + 5-phosphoribosyl diphosphate ⇌ diphosphate(3-) + UMP(2-)  (intracellular)
   Genes: Glaag_0092 or MetaCyc_GH3Q_98_MONOMER

3. Orotidine-5'-phosphate:diphosphate phospho-alpha-D-ribosyl-transferase (MNXR55810_i), EC 2.4.2.10
   orotate + 5-phosphoribosyl diphosphate ⇌ diphosphate(3-) + orotidine 5'-phosphate(3-)  (intracellular)
   Genes: Glaag_4240 or MetaCyc_GH3Q_4319_MONOMER

4. orotidine-5'-phosphate carboxy-lyase (UMP-forming) (MNXR3967_i), EC 4.1.1.23
   H(+) + orotidine 5'-phosphate(3-) ⇌ CO(2) + UMP(2-)  (intracellular)
   Genes: Glaag_2513 or MetaCyc_GH3Q_2574_MONOMER

5. N-Carbamoyl-beta-alanine amidohydrolase (MNXR5290_i), EC 3.5.1.6
   2 H(+) + H2O + N-carbamoyl-beta-alaninate ⇌ CO(2) + beta-alanine zwitterion + NH4(+)  (intracellular)
   Genes: MetaCyc_GH3Q_341_MONOMER

6. CTP aminohydrolase (MNXR1476_i), EC 3.5.4.13
   H(+) + H2O + CTP(3-) ⇌ UTP (3-) + NH4(+)  (intracellular)
   Genes: Glaag_1885

7. UTP:ammonia ligase (ADP-forming) (MNXR1317_i), EC 6.3.4.2
   2 H(+) + CTP(3-) + ADP + phosphate ⇌ UTP (3-) + NH4(+) + ATP  (intracellular)
   Genes: Glaag_1088

8. Cytidine aminohydrolase (MNXR1374_i), EC 3.5.4.5
   H(+) + H2O + cytidine ⇌ NH4(+) + uridine  (intracellular)
   Genes: Glaag_0803 or MetaCyc_GH3Q_827_MONOMER

9. Cytosine aminohydrolase (MNXR1306_i), EC 3.5.4.1
   H(+) + H2O + cytosine ⇌ NH4(+) + uracil  (intracellular)
   Genes: Glaag_3849

10. dCTP aminohydrolase (MNXR1475_i), EC 3.5.4.13, 3.5.4.14
   H(+) + H2O + dCTP(3-) ⇌ NH4(+) + dUTP(3-)  (intracellular)
   Genes: Glaag_1885 or MetaCyc_GH3Q_1936_MONOMER

11. dUTP:uridine 5'-phosphotransferase (MNXR59355_i), EC 2.7.1.48
   2 H(+) + dUDP + UMP(2-) ⇌ uridine + dUTP(3-)  (intracellular)
   Genes: Glaag_0609

12. dUTP:cytidine 5'-phosphotransferase (MNXR59360_i), EC 2.7.1.48
   2 H(+) + CMP + dUDP ⇌ cytidine + dUTP(3-)  (intracellular)
   Genes: Glaag_0609

13. ATP:cytidine 5'-phosphotransferase (MNXR1376_i), EC 2.7.1.-, 2.7.1.48, 2.7.1.76
   H(+) + CMP + ADP ⇌ ATP + cytidine  (intracellular)
   Genes: Glaag_0609

14. UTP:cytidine 5'-phosphotransferase (MNXR59163_i), EC 2.7.1.48
   2 H(+) + UDP + CMP ⇌ UTP (3-) + cytidine  (intracellular)
   Genes: Glaag_0609

15. GTP:cytidine 5'-phosphotransferase (MNXR55181_i), EC 2.7.1.-, 2.7.1.48
   H(+) + cytidine + GTP ⇌ H(+) + GDP(2-) + CMP  (intracellular)
   Genes: Glaag_0609

16. GTP:uridine 5'-phosphotransferase (MNXR56043_i), EC 2.7.1.48
   H(+) + uridine + GTP ⇌ H(+) + GDP(2-) + UMP(2-)  (intracellular)
   Genes: Glaag_0609 or MetaCyc_GH3Q_631_MONOMER

17. ATP:uridine 5'-phosphotransferase (MNXR5306_i), EC 2.7.1.48
   H(+) + ADP + UMP(2-) ⇌ uridine + ATP  (intracellular)
   Genes: Glaag_0609 or MetaCyc_GH3Q_631_MONOMER

18. UTP:uridine 5'-phosphotransferase (MNXR59210_i), EC 2.7.1.48
   2 H(+) + UDP + UMP(2-) ⇌ UTP (3-) + uridine  (intracellular)
   Genes: Glaag_0609

19. ITP:uridine 5'-phosphotransferase (MNXR56044_i), EC 2.7.1.48
   2 H(+) + UMP(2-) + IDP ⇌ uridine + ITP(3-)  (intracellular)
   Genes: Glaag_0609

20. ITP:cytidine 5'-phosphotransferase (MNXR59209_i), EC 2.7.1.48
   2 H(+) + CMP + IDP ⇌ cytidine + ITP(3-)  (intracellular)
   Genes: Glaag_0609

21. dATP:cytidine 5'-phosphotransferase (MNXR59265_i), EC 2.7.1.48
   H(+) + CMP + dADP ⇌ dATP + cytidine  (intracellular)
   Genes: Glaag_0609

22. dGTP:cytidine 5'-phosphotransferase (MNXR59318_i), EC 2.7.1.48
   2 H(+) + CMP + dGDP ⇌ cytidine + dGTP(3-)  (intracellular)
   Genes: Glaag_0609

23. dTTP:cytidine 5'-phosphotransferase (MNXR59319_i), EC 2.7.1.48
   2 H(+) + dTDP + CMP ⇌ cytidine + dTTP(3-)  (intracellular)
   Genes: Glaag_0609

24. dCTP:cytidine 5'-phosphotransferase (MNXR59359_i), EC 2.7.1.48
   2 H(+) + CMP + dCDP ⇌ cytidine + dCTP(3-)  (intracellular)
   Genes: Glaag_0609

25. Cytidine-5'-monophosphate phosphohydrolase (MNXR3877_i), EC 3.1.3.1, 3.1.3.2, 3.1.3.5
   H2O + CMP ⇌ cytidine + phosphate  (intracellular)
   Genes: Glaag_2235 or Glaag_3838

26. dCTP:uridine 5'-phosphotransferase (MNXR59354_i), EC 2.7.1.48
   2 H(+) + dCDP + UMP(2-) ⇌ uridine + dCTP(3-)  (intracellular)
   Genes: Glaag_0609

27. ATP:dCDP phosphotransferase (MNXR55764_i), EC 2.7.4.6
   H(+) + ATP + dCDP ⇌ dCTP(3-) + ADP  (intracellular)
   Genes: Glaag_1202 or MetaCyc_GH3Q_1234_MONOMER

28. Deoxycytidine triphosphate:DNA deoxynucleotidyltransferase (DNA-directed) (MNXR14584_i), EC 2.7.7.7
   diphosphate(3-) + DNA ⇌ dCTP(3-) + DNA  (intracellular)
   Genes: Glaag_0002 or Glaag_0015 or Glaag_0605 or Glaag_1426 or Glaag_2002 or Glaag_2018 or Glaag_2151 or Glaag_2555 or Glaag_2766 or Glaag_3139 or Glaag_3545

29. deoxythymidine triphosphate:DNA deoxynucleotidyltransferase (DNA-directed) (MNXR14585_i), EC 2.7.7.7
   diphosphate(3-) + DNA ⇌ dTTP(3-) + DNA  (intracellular)
   Genes: Glaag_0002 or Glaag_0015 or Glaag_0605 or Glaag_1426 or Glaag_2002 or Glaag_2018 or Glaag_2151 or Glaag_2555 or Glaag_2766 or Glaag_3139 or Glaag_3545

30. dTTP:uridine 5'-phosphotransferase (MNXR59320_i), EC 2.7.1.48
   2 H(+) + dTDP + UMP(2-) ⇌ uridine + dTTP(3-)  (intracellular)
   Genes: Glaag_0609

31. ATP:dTDP phosphotransferase (MNXR55761_i), EC 2.7.4.6
   H(+) + dTDP + ATP ⇌ dTTP(3-) + ADP  (intracellular)
   Genes: Glaag_1202 or MetaCyc_GH3Q_1234_MONOMER

32. dATP:uridine 5'-phosphotransferase (MNXR59266_i), EC 2.7.1.48
   H(+) + dADP + UMP(2-) ⇌ dATP + uridine  (intracellular)
   Genes: Glaag_0609

33. dGTP:uridine 5'-phosphotransferase (MNXR59295_i), EC 2.7.1.48
   2 H(+) + dGDP + UMP(2-) ⇌ uridine + dGTP(3-)  (intracellular)
   Genes: Glaag_0609

34. Uridine 5'-monophosphate phosphohydrolase (MNXR3875_i), EC 3.1.3.1, 3.1.3.2, 3.1.3.25, 3.1.3.31, 3.1.3.5, 3.1.4.16
   H2O + UMP(2-) ⇌ uridine + phosphate  (intracellular)
   Genes: Glaag_2235 or Glaag_3838

35. Uridine:phosphate alpha-D-ribosyltransferase (MNXR4548_i), EC 2.4.2.2, 2.4.2.3
   uridine + phosphate ⇌ uracil + alpha-D-ribose 1-phosphate(2-)  (intracellular)

36. deoxyuridine:orthophosphate 2-deoxy-D-ribosyltransferase (MNXR1813_i), EC 2.4.2.1, 2.4.2.2, 2.4.2.23, 2.4.2.4
   2'-deoxyuridine + phosphate ⇌ uracil + 2-deoxy-alpha-D-ribose 1-phosphate(2-)  (intracellular)

37. thymidine:phosphate deoxy-alpha-D-ribosyltransferase (MNXR5093_i), EC 2.4.2.2, 2.4.2.4
   thymidine + phosphate ⇌ thymine + 2-deoxy-alpha-D-ribose 1-phosphate(2-)  (intracellular)

38. 5-Methylcytosine aminohydrolase (MNXR9867_i), EC 3.5.4.1
   H(+) + H2O + 5-methylcytosine ⇌ NH4(+) + thymine  (intracellular)
   Genes: Glaag_3849

39. Deoxycytidine aminohydrolase (MNXR1478_i), EC 3.5.4.14, 3.5.4.5
   H(+) + H2O + 2'-deoxycytidine ⇌ NH4(+) + 2'-deoxyuridine  (intracellular)
   Genes: Glaag_0803

40. ATP:deoxyuridine 5'-phosphotransferase (MNXR1812_i), EC 2.7.1.21, 2.7.1.76
   H(+) + dUMP + ADP ⇌ ATP + 2'-deoxyuridine  (intracellular)
   Genes: Glaag_0697 or MetaCyc_GH3Q_720_MONOMER

41. R09983 (MNXR19160_i), EC 3.5.1.-
   H(+) + H2O + (Z)-3-aminoacrylate ⇌ NH4(+) + 3-oxopropanoate  (intracellular)

42. 3-hydroxypropionate:NADP+ oxidoreductase (MNXR8993_i), EC 1.1.1.-, 1.1.1.298
   H(+) + 3-oxopropanoate + NADPH ⇌ NADP(+) + 3-hydroxypropanoate  (intracellular)

43. NADPH:oxidized-thioredoxin oxidoreductase (MNXR5117_i), EC 1.6.4.5, 1.8.1.9
   H(+) + thioredoxin disulfide + NADPH ⇌ thioredoxin + NADP(+)  (intracellular)
   Genes: Glaag_1996 or MetaCyc_GH3Q_2047_MONOMER

44. 5,6-Dihydrothymine:NADP+ oxidoreductase (MNXR1811_i), EC 1.3.1.2
   H(+) + thymine + NADPH ⇌ NADP(+) + 5,6-dihydrothymine  (intracellular)

45. 5,6-Dihydrothymine amidohydrolase (MNXR55230_i), EC 3.5.2.2
   H2O + 5,6-dihydrothymine ⇌ H(+) + 3-ureido-isobutyrate  (intracellular)
   Genes: MetaCyc_GH3Q_3655_MONOMER

46. 5,6-Dihydrouracil:NADP+ oxidoreductase (MNXR1810_i), EC 1.3.1.1, 1.3.1.2
   H(+) + uracil + NADPH ⇌ NADP(+) + 5,6-dihydrouracil  (intracellular)

47. 5,6-Dihydrouracil amidohydrolase (MNXR1580_i), EC 3.5.2.2
   H2O + 5,6-dihydrouracil ⇌ H(+) + N-carbamoyl-beta-alaninate  (intracellular)
   Genes: MetaCyc_GH3Q_3655_MONOMER

48. 2'-Deoxyuridine 5'-diphosphate:oxidized-thioredoxin 2'-oxidoreductase (MNXR55892_i), EC 1.17.4.1
   thioredoxin + UDP ⇌ thioredoxin disulfide + H2O + dUDP  (intracellular)
   Genes: Glaag_2524 or Glaag_2525 or MetaCyc_GH3Q_2585_MONOMER or MetaCyc_GH3Q_2586_MONOMER

49. ATP:dUDP phosphotransferase (MNXR55763_i), EC 2.7.4.6
   H(+) + ATP + dUDP ⇌ dUTP(3-) + ADP  (intracellular)
   Genes: Glaag_1202 or MetaCyc_GH3Q_1234_MONOMER

50. dUTP nucleotidohydrolase (MNXR1816_i), EC 3.6.1.19, 3.6.1.23
   H2O + dUTP(3-) ⇌ H(+) + diphosphate(3-) + dUMP  (intracellular)
   Genes: Glaag_1064 or MetaCyc_GH3Q_1098_MONOMER

51. ATP:dUMP phosphotransferase (MNXR56041_i), EC 2.7.4.14, 2.7.4.22, 2.7.4.25, 2.7.4.4, 2.7.4.9, 2.7.4.-
   dUDP + ADP ⇌ dUMP + ATP  (intracellular)
   Genes: Glaag_2150

52. 5,10-Methylenetetrahydrofolate:dUMP C-methyltransferase (MNXR5095_i), EC 2.1.1.45
   (6R)-5,10-methylenetetrahydrofolate + dUMP ⇌ dTMP + dihydrofolate(2-)  (intracellular)
   Genes: Glaag_3815 or MetaCyc_GH3Q_3893_MONOMER

53. ATP:dTMP phosphotransferase (MNXR55303_i), EC 2.7.4.12, 2.7.4.9
   dTDP + ADP ⇌ dTMP + ATP  (intracellular)
   Genes: Glaag_2150 or MetaCyc_GH3Q_2204_MONOMER

54. Thymidylate 5'-phosphohydrolase (MNXR3878_i), EC 3.1.3.35, 3.1.3.5
   H2O + dTMP ⇌ thymidine + phosphate  (intracellular)
   Genes: Glaag_2235 or Glaag_3838

55. ATP:thymidine 5'-phosphotransferase (MNXR5091_i), EC 2.7.1.21
   H(+) + dTMP + ADP ⇌ ATP + thymidine  (intracellular)
   Genes: Glaag_0697 or MetaCyc_GH3Q_720_MONOMER

56. UTP:RNA uridylyltransferase (MNXR59158_i), EC 2.7.7.48, 2.7.7.52, 2.7.7.6
   diphosphate(3-) + A 3'-phosphopolynucleotide ⇌ UTP (3-) + A 3'-phosphopolynucleotide  (intracellular)
   Genes: Glaag_0439 or Glaag_0670 or Glaag_0671 or Glaag_3394

57. polyribonucleotide:phosphate uridylyltransferase (MNXR59153_i), EC 2.7.7.8
   UDP + A 3'-phosphopolynucleotide ⇌ A 3'-phosphopolynucleotide + phosphate  (intracellular)
   Genes: Glaag_2700

58. CTP:RNA cytidylyltransferase (DNA-directed) (MNXR59157_i), EC 2.7.7.48, 2.7.7.6
   A 3'-phosphopolynucleotide + CTP(3-) ⇌ diphosphate(3-) + A 3'-phosphopolynucleotide  (intracellular)
   Genes: Glaag_0439 or Glaag_0670 or Glaag_0671 or Glaag_3394

59. polyribonucleotide:phosphate cytidylyltransferase (MNXR59155_i), EC 2.7.7.8
   CDP + A 3'-phosphopolynucleotide ⇌ A 3'-phosphopolynucleotide + phosphate  (intracellular)
   Genes: Glaag_2700

60. Uridine triphosphate pyrophosphohydrolase (MNXR3903_i), EC 3.1.3.31, 3.1.4.1, 3.6.1.19, 3.6.1.23, 3.6.1.8, 3.6.1.9
   H(+) + diphosphate(3-) + UMP(2-) ⇌ UTP (3-) + H2O  (intracellular)
   Genes: Glaag_3697 or Glaag_1064

61. ATP:UDP phosphotransferase (MNXR55759_i), EC 2.7.4.6
   H(+) + UDP + ATP ⇌ UTP (3-) + ADP  (intracellular)
   Genes: Glaag_1202

62. UTP:L-glutamine amido-ligase (ADP-forming) (MNXR32700_i), EC 6.3.4.2
   2 H(+) + CTP(3-) + ADP + L-glutamate + phosphate ⇌ UTP (3-) + H2O + ATP + L-glutamine zwitterion  (intracellular)
   Genes: Glaag_1088 or MetaCyc_GH3Q_1116_MONOMER

63. hydrogen-carbonate:L-glutamine amido-ligase (ADP-forming, carbamate-phosphorylating) (MNXR33037_i), EC 6.3.5.5
   H2O + 2 ATP + L-glutamine zwitterion + bicarbonate ⇌ 2 H(+) + carbamoyl phosphate(2-) + 2 ADP + L-glutamate + phosphate  (intracellular)
   Genes: Glaag_2047 or Glaag_2048 or MetaCyc_GH3Q_1439_MONOMER or MetaCyc_GH3Q_2101_MONOMER or MetaCyc_GH3Q_2102_MONOMER or MetaCyc_GH3Q_4019_MONOMER

64. carbamoyl-phosphate:L-aspartate carbamoyltransferase (MNXR856_i), EC 2.1.3.2
   H(+) + N-carbamoyl-L-aspartate(2-) + phosphate ⇌ carbamoyl phosphate(2-) + L-aspartate(1-)  (intracellular)
   Genes: Glaag_0573 or MetaCyc_GH3Q_595_MONOMER

65. UTP phosphohydrolase (MNXR55756_i), EC 3.1.3.31, 3.1.3.8, 3.6.1.15, 3.6.1.28, 3.6.1.3, 3.6.1.39, 3.6.1.5, 3.6.1.6, 3.6.1.9, 3.6.3.44, 3.6.4.1, 3.6.4.12, 3.6.4.13, 3.6.4.2, 3.6.4.8, 3.6.4.9
   H(+) + H(+) + UDP + phosphate ⇌ UTP (3-) + H2O  (intracellular)

66. CTP diphosphohydrolase (diphosphate-forming) (MNXR3899_i), EC 3.6.1.-, 3.6.1.19, 3.6.1.8
   H2O + CTP(3-) ⇌ H(+) + diphosphate(3-) + CMP  (intracellular)
   Genes: Glaag_3697

67. 2'-Deoxycytidine diphosphate:oxidized-thioredoxin 2'-oxidoreductase (MNXR55890_i), EC 1.17.4.1
   thioredoxin + CDP ⇌ thioredoxin disulfide + H2O + dCDP  (intracellular)
   Genes: Glaag_2524 or Glaag_2525 or MetaCyc_GH3Q_2585_MONOMER

68. ATP:dCMP phosphotransferase (MNXR55188_i), EC 2.7.4.14, 2.7.4.25, 2.7.4.-
   dCDP + ADP ⇌ dCMP(2-) + ATP  (intracellular)
   Genes: Glaag_2518 or MetaCyc_GH3Q_2579_MONOMER

69. 2'-Deoxycytidine 5'-monophosphate phosphohydrolase (MNXR3876_i), EC 3.1.3.-, 3.1.3.5
   H2O + dCMP(2-) ⇌ 2'-deoxycytidine + phosphate  (intracellular)
   Genes: Glaag_2235 or Glaag_3838

70. dCDP nucleotidohydrolase (MNXR55753_i), EC 3.6.1.12, 3.6.1.15, 3.6.1.19, 3.6.1.6, 3.6.1.9
   H2O + dCDP ⇌ H(+) + dCMP(2-) + phosphate  (intracellular)
   Genes: Glaag_2518

71. uracil,FMNH2:oxygen oxidoreductase (uracil hydroxylating, ring-opening) (MNXR61268_i), EC 1.14.99.46
   H(+) + (Z)-3-ureidoacrylate peracid + flavin mononucleotide ⇌ uracil + FMNH2 + dioxygen  (intracellular)

72. UDP-glucose glucophosphohydrolase (MNXR39729_i), EC 3.6.1.45, 3.6.1.8, 3.6.1.9
   H2O + UDP-D-glucose(2-) ⇌ 2 H(+) + UMP(2-) + alpha-D-glucose 1-phosphate(2-)  (intracellular)
   Genes: Glaag_3697

73. UDP phosphohydrolase (MNXR55754_i), EC 3.1.3.31, 3.6.1.15, 3.6.1.22, 3.6.1.42, 3.6.1.5, 3.6.1.6, 3.6.1.9, 3.6.4.9
   UDP + H2O ⇌ H(+) + UMP(2-) + phosphate  (intracellular)

74. (S)-dihydroorotate:fumarate oxidoreductase (MNXR9364_i), EC 1.3.98.1
   orotate + succinate(2-) ⇌ (S)-dihydroorotate + fumarate(2-)  (intracellular)
   Genes: Glaag_2251 or MetaCyc_GH3Q_2305_MONOMER

75. (S)-dihydroorotate amidohydrolase (MNXR1576_i), EC 3.5.2.3
   H2O + (S)-dihydroorotate ⇌ H(+) + N-carbamoyl-L-aspartate(2-)  (intracellular)
   Genes: Glaag_0655 or MetaCyc_GH3Q_677_MONOMER

76. (S)-dihydroorotate:quinone oxidoreductase (MNXR59294_i), EC 1.3.5.2
   orotate + a quinol ⇌ a quinone + (S)-dihydroorotate  (intracellular)
   Genes: Glaag_2251

77. (S)-dihydroorotate:NAD+ oxidoreductase (MNXR5700_i), EC 1.3.1.14, 1.3.3.2, 1.3.99.11
   H(+) + NADH(2-) + orotate ⇌ (S)-dihydroorotate + NAD(+)  (intracellular)
   Genes: Glaag_2251

78. R09981 (MNXR19158_i)
   H2O + (Z)-3-ureidoacrylate + NAD(+) ⇌ NADH(2-) + (Z)-3-ureidoacrylate peracid  (intracellular)

79. (Z)-3-ureidoacrylate-peracid amidohydrolase (MNXR19130_i), EC 3.5.1.-, 3.5.1.110
   H2O + (Z)-3-ureidoacrylate peracid ⇌ H(+) + (Z)-3-aminoperacrylic acid + carbamate  (intracellular)

80. ATP:CDP phosphotransferase (MNXR55760_i), EC 2.7.4.3, 2.7.4.6
   H(+) + CDP + ATP ⇌ CTP(3-) + ADP  (intracellular)
   Genes: Glaag_1202 or MetaCyc_GH3Q_1234_MONOMER

81. CTP phosphohydrolase (MNXR55788_i), EC 3.1.3.2, 3.1.3.8, 3.1.4.16, 3.1.4.37, 3.6.1.15, 3.6.1.28, 3.6.1.3, 3.6.1.5, 3.6.1.6, 3.6.1.9, 3.6.3.44, 3.6.4.1, 3.6.4.12, 3.6.4.13, 3.6.4.2, 3.6.4.8, 3.6.4.9
   H2O + CTP(3-) ⇌ H(+) + CDP + phosphate  (intracellular)

82. ATP:CMP phosphotransferase (MNXR55182_i), EC 2.7.4.14, 2.7.4.25, 2.7.4.3
   CDP + ADP ⇌ ATP + CMP  (intracellular)
   Genes: Glaag_2518 or MetaCyc_GH3Q_2579_MONOMER

83. CDP phosphohydrolase (MNXR59079_i), EC 3.1.3.2, 3.1.3.31, 3.1.4.16, 3.1.4.37, 3.6.1.15, 3.6.1.5, 3.6.1.6, 3.6.1.9, 3.6.4.9
   H2O + CDP ⇌ H(+) + CMP + phosphate  (intracellular)

Genes: Glaag_2524, Glaag_2525, MetaCyc_GH3Q_2585_MONOMER, MetaCyc_GH3Q_2586_MONOMER, Glaag_3152, Glaag_2518, MetaCyc_GH3Q_3223_MONOMER, MetaCyc_GH3Q_2579_MONOMER, Glaag_2047, Glaag_2048, MetaCyc_GH3Q_1439_MONOMER, MetaCyc_GH3Q_2101_MONOMER, MetaCyc_GH3Q_2102_MONOMER, MetaCyc_GH3Q_4019_MONOMER, Glaag_0573, MetaCyc_GH3Q_595_MONOMER, Glaag_0655, MetaCyc_GH3Q_677_MONOMER, Glaag_2251, MetaCyc_GH3Q_2305_MONOMER, Glaag_4240, MetaCyc_GH3Q_4319_MONOMER, Glaag_2700, Glaag_0439, Glaag_0670, Glaag_0671, Glaag_3394, Glaag_1202, Glaag_1885, Glaag_1088, MetaCyc_GH3Q_1116_MONOMER, Glaag_0092, MetaCyc_GH3Q_98_MONOMER, Glaag_0609, MetaCyc_GH3Q_631_MONOMER, Glaag_2235, Glaag_3838, MetaCyc_GH3Q_1234_MONOMER, Glaag_0803, MetaCyc_GH3Q_827_MONOMER, Glaag_3849, Glaag_1996, MetaCyc_GH3Q_2047_MONOMER, MetaCyc_GH3Q_1936_MONOMER, Glaag_0002, Glaag_0015, Glaag_0605, Glaag_1426, Glaag_2002, Glaag_2018, Glaag_2151, Glaag_2555, Glaag_2766, Glaag_3139, Glaag_3545, Glaag_2150, Glaag_0697, MetaCyc_GH3Q_720_MONOMER, Glaag_3815, MetaCyc_GH3Q_3893_MONOMER, MetaCyc_GH3Q_2204_MONOMER, Glaag_2513, MetaCyc_GH3Q_2574_MONOMER, Glaag_3697, Glaag_1064, MetaCyc_GH3Q_1098_MONOMER, MetaCyc_GH3Q_3655_MONOMER, MetaCyc_GH3Q_341_MONOMER